# Homologous recombination - Hyphomicrobium nitrativorans
KEGG pathway hni03440
Organism: Hyphomicrobium nitrativorans (Prokaryotes > Bacteria > Alphaproteobacteria > Hyphomicrobium)
Projected from a reference pathway through KEGG orthologs, so not all of it need apply to this organism.
Class: Genetic Information Processing > Replication and repair

## Genes
- W911_08830: single-stranded DNA exonuclease [K07462; EC 3.1.-.-]
- W911_09965: single-stranded DNA-binding protein [K03111]
- W911_00875: chromosome segregation protein SMC [K03629]
- W911_15480: DNA repair protein RecO [K03584]
- W911_05785: recombinase RecR [K06187]
- W911_11910: recombinase RecA [K03553]
- W911_08410: Holliday junction DNA helicase RuvA [K03550]
- ruvB (W911_08430): Holliday junction DNA helicase RuvB [K03551; EC 5.6.2.4]
- W911_08405: Holliday junction resolvase [K01159; EC 3.1.21.10]
- W911_10325: ATP-dependent DNA helicase RecG [K03655; EC 5.6.2.4]
- W911_15910: DNA polymerase III subunit alpha [K02337; EC 2.7.7.7]
- W911_00880: DNA polymerase III subunit beta [K02338; EC 2.7.7.7]
- W911_16020: DNA polymerase III subunit gamma/tau [K02343; EC 2.7.7.7]
- W911_02125: DNA polymerase III subunit delta [K02340; EC 2.7.7.7]
- W911_11395: ATPase AAA [K02341; EC 2.7.7.7]
- W911_01850: DNA polymerase III subunit epsilon [K02342; EC 2.7.7.7]
- W911_02740: DNA polymerase III subunit chi [K02339; EC 2.7.7.7]
- W911_02335: primosome assembly protein PriA [K04066; EC 5.6.2.4]
